A KEGG organism pathway
Organism: Prevotella dentalis (Prokaryotes > Bacteria > Bacteroidota > Prevotella)
Projected from a reference pathway through KEGG orthologs, so not all of it need apply to this organism.

Reaction sequence 1:
1. D-Glucose 1-phosphate => dTDP-glucose. dTTP + D-Glucose 1-phosphate <=> Diphosphate + dTDP-glucose (R02328, EC 2.7.7.24). Catalysed by glucose-1-phosphate thymidylyltransferase: Prede_2042.
2. dTDP-glucose => dTDP-4-oxo-6-deoxy-D-glucose. dTDP-glucose <=> dTDP-4-oxo-6-deoxy-D-glucose + H2O (R06513, EC 4.2.1.46). Catalysed by dTDP-glucose 4,6-dehydratase: Prede_1662.
3. dTDP-4-oxo-6-deoxy-D-glucose <=> dTDP-4-dehydro-beta-L-rhamnose (R06514, EC 5.1.3.13). Catalysed by dTDP-4-dehydrorhamnose 3,5-epimerase: Prede_2126.
4. dTDP-4-dehydro-beta-L-rhamnose => dTDP-L-rhamnose. dTDP-L-rhamnose + NADP+ <=> dTDP-4-dehydro-beta-L-rhamnose + NADPH + H+ (R02777, EC 1.1.1.133). Catalysed by dTDP-4-dehydrorhamnose reductase: Prede_2142.

Further reactions:
D-Glucose 1-phosphate <=> D-Glucose 6-phosphate (R08639, EC 5.4.2.2). Catalysed by phosphoglucomutase: Prede_1717.
D-Glucose => D-Glucose 6-phosphate. ATP + D-Glucose <=> ADP + D-Glucose 6-phosphate (R00299, EC 2.7.1.2). Catalysed by glucokinase: Prede_2046, Prede_1313.

The pathway described above: Streptomycin biosynthesis - Prevotella dentalis
KEGG pathway pdt00521
Class: Metabolism > Biosynthesis of other secondary metabolites

Modules complete in this genome:
dTDP-L-Rha biosynthesis, Glc-1P => dTDP-L-Rha (M00793)
